Vitamin B6 metabolism in unclassified Oscillibacter (metagenomic species pangenome msp_0505)
Subsystem of Gut microbiome atlas model msp_0505, a genome-scale metabolic model of unclassified Oscillibacter (metagenomic species pangenome msp_0505). It holds 7 reactions.
The model file names no subsystems; reactions are grouped by the subsystem or pathway that their identifiers have in BiGG, VMH, KEGG or MetaCyc, so a group may be only a fragment of its pathway.

- ATP + Pyridoxal => ADP + Pyridoxal phosphate in the cytosol. ATP:pyridoxal 5'-phosphotransferase (EC 2.7.1.35), no gene assigned.
- ATP + Pyridoxol => ADP + Pyridoxine phosphate in the cytosol. ATP:pyridoxal 5'-phosphotransferase (EC 2.7.1.35), no gene assigned.
- ATP + PM => ADP + Pyridoxamine phosphate in the cytosol. ATP:pyridoxal 5'-phosphotransferase (EC 2.7.1.35), no gene assigned.
- 2-Oxoglutarate + 4-(Phosphonooxy)-threonine <=> L-Glutamate + 2-Oxo-3-hydroxy-4-phosphobutanoate in the cytosol. O-Phospho-4-hydroxy-L-threonine:2-oxoglutarate aminotransferase (EC 2.6.1.52), no gene assigned.
- H2O + 4-(Phosphonooxy)-threonine => Phosphate + H+ + 4-Hydroxy-L-threonine in the cytosol. O-Phospho-4-hydroxy-L-threonine phospho-lyase (adding water) (EC 4.2.3.1), no gene assigned.
- NAD + 4-(Phosphonooxy)-threonine <=> NADH + H+ + 2-Amino-3-oxo-4-phosphonooxybutyrate in the cytosol. NAD-dependent threonine 4-phosphate dehydrogenase (EC 1.1.1.262), no gene assigned.
- H+ + 2-Amino-3-oxo-4-phosphonooxybutyrate => CO2 + 3-Amino-2-oxopropyl phosphate in the cytosol. rxn05116, no gene assigned.